A KEGG organism pathway
Organism: Eubacterium siraeum V10Sc8a (Prokaryotes > Bacteria > Clostridia > unclassified Oscillospiraceae)
Genes are placed on KEGG's reference pathway by orthology. The organism may not use every step.

[Reactions]
Dihydropteroate => Dihydrofolate. ATP + Dihydropteroate + L-Glutamate <=> ADP + Orthophosphate + Dihydrofolate (R02237, EC 6.3.2.12, 6.3.2.17). Catalysed by dihydrofolate synthase / folylpolyglutamate synthase: ES1_24930.
Dihydrofolate <=> Tetrahydrofolate. Tetrahydrofolate + NAD+ <=> Dihydrofolate + NADH + H+ (R00936, EC 1.5.1.3). Catalysed by dihydrofolate reductase: ES1_12260.
Dihydrofolate <=> Tetrahydrofolate. Tetrahydrofolate + NADP+ <=> Dihydrofolate + NADPH + H+ (R00939, EC 1.5.1.3). Catalysed by dihydrofolate reductase: ES1_12260.
Dihydrofolate <=> Folate. Dihydrofolate + NAD+ <=> Folate + NADH + H+ (R02235, EC 1.5.1.3). Catalysed by dihydrofolate reductase: ES1_12260.
Folate => Tetrahydrofolate. Tetrahydrofolate + 2 NAD+ <=> Folate + 2 NADH + 2 H+ (R00937, EC 1.5.1.3). Catalysed by dihydrofolate reductase: ES1_12260.
Tetrahydrofolate <=> THF-L-glutamate. ATP + Tetrahydrofolate + L-Glutamate <=> ADP + Orthophosphate + THF-L-glutamate (R00942, EC 6.3.2.17). Catalysed by dihydrofolate synthase / folylpolyglutamate synthase: ES1_24930.
Folate => Tetrahydrofolate. Tetrahydrofolate + 2 NADP+ <=> Folate + 2 NADPH + 2 H+ (R00940, EC 1.5.1.3). Catalysed by dihydrofolate reductase: ES1_12260.
Dihydrofolate <=> Folate. Dihydrofolate + NADP+ <=> Folate + NADPH + H+ (R02236, EC 1.5.1.3). Catalysed by dihydrofolate reductase: ES1_12260.
7,8-Dihydrobiopterin => Tetrahydrobiopterin. Tetrahydrobiopterin + NADP+ <=> 7,8-Dihydrobiopterin + NADPH + H+ (R11765, EC 1.5.1.3). Catalysed by dihydrofolate reductase: ES1_12260.
THF-polyglutamate <=> THF-polyglutamate. ATP + THF-polyglutamate(n) + L-Glutamate <=> ADP + Orthophosphate + THF-polyglutamate(n+1) (R04241, EC 6.3.2.17). Catalysed by dihydrofolate synthase / folylpolyglutamate synthase: ES1_24930.

Name of this pathway: Folate biosynthesis - Eubacterium siraeum V10Sc8a
KEGG pathway esr00790
Class: Metabolism > Metabolism of cofactors and vitamins
